# Amino acid metabolism > biosynthesis > pyruvate family > pyruvate-derived amino acids > acetolactate synthase complex > regulatory subunit

Organism: Citrus clementina
Source: MapMan bin assignment (PLAZA 5.0)

Genes assigned to this bin (3):
- LOC18050510 (acetolactate synthase small subunit 2, chloroplastic)
- LOC18050611 (acetolactate synthase small subunit 1, chloroplastic)
- LOC18049607 (protease Do-like 1, chloroplastic)

Identifier: 4.1.3.2.1.2
Parent bin: Amino acid metabolism > biosynthesis > pyruvate family > pyruvate-derived amino acids > acetolactate synthase complex
